Tricarboxylic acid cycle in Rippkaea orientalis PCC 8801

Class: Carbohydrate metabolism. Proteins placed by automatic annotation (unreviewed entries).

Sub-pathway: (S)-malate from fumarate
Step 1 of 1: fumarate hydratase (EC 4.2.1.2). Genes: fumC (PCC8801_3201, B7JY76)
  (S)-malate = fumarate + H2O [RHEA:12460]

Sub-pathway: isocitrate from oxaloacetate
Step 1 of 2: citrate synthase (unknown stereospecificity) (EC 2.3.3.16); citrate (Si)-synthase (EC 2.3.3.1). Genes: PCC8801_1377 (B7K4H2)
  oxaloacetate + acetyl-CoA + H2O = citrate + CoA + H(+) [RHEA:16845]
Step 2 of 2: aconitate hydratase (EC 4.2.1.3); 2-methylisocitrate dehydratase (EC 4.2.1.99). Genes: PCC8801_1881 (B7JXV9)
  citrate = D-threo-isocitrate [RHEA:10336]
  (2S,3R)-3-hydroxybutane-1,2,3-tricarboxylate = 2-methyl-cis-aconitate + H2O [RHEA:17941]
